Pathway: beta-Alanine metabolism - Spathaspora passalidarum
KEGG pathway spaa00410
Organism: Spathaspora passalidarum (Eukaryotes > Fungi > Ascomycetes > Pichiomycetes)
Genes are placed on KEGG's reference pathway by orthology. The organism may not use every step.
Class: Metabolism > Metabolism of other amino acids

[Malonate semialdehyde pathway, propanoyl-CoA => acetyl-CoA (module M00013, complete in this genome)]
(1) Propanoyl-CoA <=> Propenoyl-CoA. Propanoyl-CoA + Oxygen <=> Propenoyl-CoA + Hydrogen peroxide (R12356, EC 1.3.3.6). Catalysed by acyl-CoA oxidase: SPAPADRAFT_62009, SPAPADRAFT_154610.
(2) Propenoyl-CoA <=> 3-Hydroxypropionyl-CoA. 3-Hydroxypropionyl-CoA <=> Propenoyl-CoA + H2O (R03045, EC 4.2.1.-). Catalysed by multifunctional beta-oxidation protein: SPAPADRAFT_51338.
(3) 3-Hydroxypropionyl-CoA <=> 3-Hydroxypropanoate. 3-Hydroxypropanoate + CoA <=> 3-Hydroxypropionyl-CoA + H2O (R03158, EC 3.1.2.4). Catalysed by 3-hydroxyisobutyryl-CoA hydrolase: SPAPADRAFT_58073.
(4) 3-Hydroxypropanoate <=> 3-Oxopropanoate. 3-Hydroxypropanoate + NAD+ <=> 3-Oxopropanoate + NADH + H+ (R01608, EC 1.1.1.59). Catalysed by 3-hydroxyisobutyrate/3-hydroxypropionate dehydrogenase: SPAPADRAFT_63316.
(5) 3-Oxopropanoate => Acetyl-CoA. 3-Oxopropanoate + CoA + NAD+ <=> Acetyl-CoA + CO2 + NADH + H+ (R00705, EC 1.2.1.18, 1.2.1.27). Catalysed by malonate-semialdehyde dehydrogenase (acetylating) / methylmalonate-semialdehyde dehydrogenase: SPAPADRAFT_58899. Alternatively: 3-Oxopropanoate + CoA + NADP+ <=> Acetyl-CoA + CO2 + NADPH + H+ (R00706, EC 1.2.1.18). Catalysed by malonate-semialdehyde dehydrogenase (acetylating) / methylmalonate-semialdehyde dehydrogenase: SPAPADRAFT_58899.

[Further reactions]
  beta-Alanine <=> 3-Oxopropanoate. beta-Alanine + 2-Oxoglutarate <=> 3-Oxopropanoate + L-Glutamate (R00908, EC 2.6.1.19). Catalysed by 4-aminobutyrate aminotransferase / (S)-3-amino-2-methylpropionate transaminase: SPAPADRAFT_60754, SPAPADRAFT_60855.
  L-Aspartate => beta-Alanine. L-Aspartate <=> beta-Alanine + CO2 (R00489, EC 4.1.1.15). Catalysed by glutamate decarboxylase: SPAPADRAFT_61506, SPAPADRAFT_61865.
  Spermine => Spermidine + 3-Aminopropanal. Spermine + Oxygen + H2O <=> Spermidine + 3-Aminopropanal + Hydrogen peroxide (R09076, EC 1.5.3.17). Catalysed by polyamine oxidase: SPAPADRAFT_72688, SPAPADRAFT_59154.
  3-Aminopropanal => beta-Alanine. 3-Aminopropanal + NAD+ + H2O <=> beta-Alanine + NADH + H+ (R00904, EC 1.2.1.3). Catalysed by aldehyde dehydrogenase (NAD+): ALD7 (SPAPADRAFT_57711), ALD5 (SPAPADRAFT_136378), SPAPADRAFT_52905, ALD2 (SPAPADRAFT_59619).
  4-Aminobutyraldehyde => 4-Aminobutanoate. 4-Aminobutyraldehyde + NAD+ + H2O <=> 4-Aminobutanoate + NADH + H+ (R02549, EC 1.2.1.3). Catalysed by aldehyde dehydrogenase (NAD+): ALD7, ALD5, SPAPADRAFT_52905, ALD2.
  1,3-Diaminopropane => 3-Aminopropanal. 1,3-Diaminopropane + Oxygen + H2O <=> 3-Aminopropanal + Ammonia + Hydrogen peroxide (R03139, EC 1.4.3.21). Catalysed by primary-amine oxidase: SPAPADRAFT_60808, SPAPADRAFT_55057.
  Spermidine => 3-Aminopropanal. Spermidine + Oxygen + H2O <=> Putrescine + 3-Aminopropanal + Hydrogen peroxide (R09077, EC 1.5.3.17). Catalysed by polyamine oxidase: SPAPADRAFT_72688, SPAPADRAFT_59154.

[Modules complete in this genome]
  Malonate semialdehyde pathway, propanoyl-CoA => acetyl-CoA (M00013)
